3-methylbutanol biosynthesis (engineered) in Enterocloster clostridioformis
Subsystem of YL32 (AGStecher/OMM12-Resource), a genome-scale metabolic model of Enterocloster clostridioformis. It holds 25 reactions and 11 genes.

1. Ethanol:NAD+ oxidoreductase, EC 1.1.1.1
   NAD + Ethanol <-> H+ + NADH + Acetaldehyde  (cytosol)
   Genes: QQR03842_1
   KEGG R00754; MetaNetX MNXR95725

2. (2R,3S)-3-methylmalate:NAD+ oxidoreductase, EC 1.1.1.85
   NAD + D-erythro-3-Methylmalate -> CO2 + NADH + 2-Oxobutyrate  (cytosol)
   Genes: QQR02779_1
   KEGG R00994; MetaNetX MNXR106779

3. Glycerol:NAD+ oxidoreductase, EC 1.1.1.1
   NAD + Glycerol <-> H+ + NADH + D-Glyceraldehyde  (cytosol)
   Genes: QQR02659_1 or QQR02731_1 or QQR02739_1 or QQR03842_1
   KEGG R01036; MetaNetX MNXR95709

4. acetyl-CoA:3-methyl-2-oxobutanoate C-acetyltransferase (thioester-hydrolysing, carboxymethyl-forming), EC 2.3.3.13, 4.1.3.12
   H2O + Acetyl-CoA + 3-Methyl-2-oxobutanoate -> H+ + CoA + 2-Isopropylmalate  (cytosol)
   Genes: QQQ98676_1
   KEGG R01213; MetaNetX MNXR100879

5. 2-Isopropylmalate hydro-lyase, EC 4.2.1.33
   2-Isopropylmalate <-> H2O + 2-Isopropylmaleate  (cytosol)
   Genes: QQQ99652_1 and QQQ99653_1
   KEGG R03968; MetaNetX MNXR100826

6. 3-Isopropylmalate hydro-lyase, EC 4.2.1.33
   3-Isopropylmalate <-> H2O + 2-Isopropylmaleate  (cytosol)
   Genes: QQQ99652_1 and QQQ99653_1
   KEGG R04001; MetaNetX MNXR100827

7. 3-isopropylmalate dehydratase, EC 4.2.1.33
   2-Isopropylmalate <-> 3-Isopropylmalate  (cytosol)
   Genes: QQQ99652_1 and QQQ99653_1
   KEGG R10170; MetaNetX MNXR113536

8. 3-Isopropylmalate:NAD+ oxidoreductase, EC 1.1.1.85
   NAD + 3-Isopropylmalate <-> H+ + NADH + 2-isopropyl-3-oxosuccinate  (cytosol)
   Genes: QQR02779_1
   KEGG R04426; MetaNetX MNXR100878

9. 3-isopropylmalate dehydrogenase, EC 1.1.1.85
   NAD + 3-Isopropylmalate -> CO2 + NADH + 4MOP  (cytosol)
   Genes: QQR02779_1
   KEGG R10052; MetaNetX MNXR113436

10. Retinol:NAD+ oxidoreductase, EC 1.1.1.1
   NAD + Retinol <-> H+ + NADH + Retinal  (cytosol)
   Genes: QQR03842_1
   KEGG R02124; MetaNetX MNXR103439

11. Propane-1,3-diol:NAD+ 1-oxidoreductase, EC 1.1.1.1
   H+ + NADH + Propanal <-> NAD + Optal  (cytosol)
   Genes: QQQ99332_1 or QQR00277_1 or QQR02671_1 or QQR03842_1
   KEGG R02377; MetaNetX MNXR95727

12. Phenylethylalcohol:NAD+ oxidoreductase, EC 1.1.1.1
   NAD + 2-phenylethanol <-> H+ + NADH + alpha-Tolualdehyde  (cytosol)
   Genes: QQR03842_1
   KEGG R02611; MetaNetX MNXR95722

13. (3S)-3-Methyl-2-oxopentanoate carboxy-lyase, EC 4.1.1.72
   H+ + 3MOP -> CO2 + 2-Methylbutanal  (cytosol)
   KEGG R03894; MetaNetX MNXR94925

14. 4-Hydroxyphenylethanol:NAD+ oxidoreductase, EC 1.1.1.1
   NAD + Tyrosol <-> H+ + NADH + 4-Hydroxyphenylacetaldehyde  (cytosol)
   Genes: QQR03842_1
   KEGG R04304; MetaNetX MNXR108795

15. rxn03282, EC 1.1.1.1
   NAD + 5beta-Cholestane-3alpha,7alpha,26-triol <-> H+ + NADH + 3alpha,7alpha-Dihydroxy-5beta-cholestan-26-al  (cytosol)
   Genes: QQR03842_1
   KEGG R04805; MetaNetX MNXR109129

16. 3,4-Dihydroxyphenylethyleneglycol:NAD+ oxidoreductase, EC 1.1.1.1
   NAD + 3,4-Dihydroxyphenylethyleneglycol <-> H+ + NADH + 3,4-Dihydroxymandelaldehyde  (cytosol)
   Genes: QQR03842_1
   KEGG R04880; MetaNetX MNXR94833

17. 3-Methylbutanol:NAD(P) oxidoreductase, EC 1.1.1.1
   NAD + Isoamyl alcohol <-> H+ + NADH + 3-Methylbutanal  (cytosol)
   Genes: QQR03842_1
   MetaNetX MNXR95720

18. 1-hydroxymethylnaphthalene:NAD+ oxidoreductase, EC 1.1.1.1
   NAD + 1-Naphthalenemethanol <-> H+ + NADH + 1-Naphthaldehyde  (cytosol)
   Genes: QQR03842_1
   KEGG R06917; MetaNetX MNXR110642

19. (2-naphthyl)methanol:NAD+ oxidoreductase, EC 1.1.1.1
   NAD + (2-Naphthyl)methanol <-> H+ + NADH + 2-Naphthaldehyde  (cytosol)
   Genes: QQR03842_1
   KEGG R06927; MetaNetX MNXR110652

20. Trichloroethanol:NAD+ oxidoreductase, EC 1.1.1.1
   H+ + NADH + Chloral hydrate -> H2O + NAD + Trichloroethanol  (cytosol)
   Genes: QQR03842_1
   KEGG R07105; MetaNetX MNXR110813

21. alcophosphamide:NAD+ oxidoreductase, EC 1.1.1.1
   H+ + NADH + Aldophosphamide <-> NAD + Alcophosphamide  (cytosol)
   Genes: QQR03842_1
   KEGG R08281; MetaNetX MNXR111836

22. 2-phenyl-1,3-propanediol monocarbamate:NAD+ oxidoreductase, EC 1.1.1.1
   NAD + 2-Phenyl-1,3-propanediol monocarbamate <-> H+ + NADH + 3-Carbamoyl-2-phenylpropionaldehyde  (cytosol)
   Genes: QQR03842_1
   KEGG R08306; MetaNetX MNXR111858

23. 4-hydroxy-5-phenyltetrahydro-1,3-oxazin-2-one:NAD+ oxidoreductase, EC 1.1.1.1
   NAD + 4-Hydroxy-5-phenyltetrahydro-1,3-oxazin-2-one <-> H+ + NADH + 5-Phenyl-1,3-oxazinane-2,4-dione  (cytosol)
   Genes: QQR03842_1
   KEGG R08310; MetaNetX MNXR111862

24. trans-3-Chloro-2-propene-1-ol:NAD+ oxidoreductase, EC 1.1.1.1
   NAD + trans-3-Chloro-2-propene-1-ol <-> H+ + NADH + 3-Chloroallyl aldehyde  (cytosol)
   Genes: QQR03842_1
   KEGG R05233; MetaNetX MNXR109409

25. cis-3-Chloro-2-propene-1-ol:NAD+ oxidoreductase, EC 1.1.1.1
   NAD + cis-3-Chloro-2-propene-1-ol <-> H+ + NADH + cis-3-Chloroallyl aldehyde  (cytosol)
   Genes: QQR03842_1
   KEGG R05234; MetaNetX MNXR109410

Genes: QQR03842_1, QQR02779_1, QQR02659_1, QQR02731_1, QQR02739_1, QQQ98676_1, QQQ99332_1, QQR00277_1, QQR02671_1, QQQ99652_1, QQQ99653_1